Acetoin degradation in Ureibacillus thermosphaericus

Class: Ketone degradation. Proteins placed by automatic annotation (unreviewed entries).

Other members. Genes: HNR36_000485 (A0A840PTM6)
